EMBL GEMs Streptococcus ferus DSM 20646: Sterol Biosynthesis
Organism: Streptococcus ferus DSM 20646
6 reactions and 3 genes.
The model file names no subsystems; reactions are grouped by the subsystem or pathway that their identifiers have in BiGG, VMH, KEGG or MetaCyc, so a group may be only a fragment of its pathway.

reaction | equation | compartment | EC | gene rule | PMID
MEVK1: Mevalonate kinase  atp | ATP + R Mevalonate -> ADP + H+ + R 5 Phosphomevalonate | cytosol | 2.7.1.36 | mvk [WP_018029897_1] | -
PMEVK: Phosphomevalonate kinase | ATP + R 5 Phosphomevalonate -> ADP + R 5 Diphosphomevalonate | cytosol | 2.7.4.2 | DQL21_RS05235 [WP_018029895_1] | -
DPMVD: Diphosphomevalonate decarboxylase | ATP + R 5 Diphosphomevalonate -> ADP + CO2 + Isopentenyl diphosphate + Phosphate | cytosol | 4.1.1.33 | mvaD [WP_018029896_1] | -
MEVK2: Mevalonate kinase  ctp | CTP + R Mevalonate -> CDP + H+ + R 5 Phosphomevalonate | cytosol | 2.7.1.36 | mvk [WP_018029897_1] | -
MEVK3: Mevalonate kinase  gtp | GTP + R Mevalonate -> GDP + H+ + R 5 Phosphomevalonate | cytosol | 2.7.1.36 | mvk [WP_018029897_1] | -
MEVK4: Mevalonate kinase  utp | UTP + R Mevalonate -> H+ + UDP + R 5 Phosphomevalonate | cytosol | 2.7.1.36 | mvk [WP_018029897_1] | -

Genes: mvaD, mvk, DQL21_RS05235